# Cell cycle organisation > mitosis and meiosis > chromosome segregation > microtubule destabilizing motor protein (Kinesin-13)

Organism: Trochodendron aralioides
Source: MapMan bin assignment (PLAZA 5.0)

Genes assigned to this bin (7):
TAR626G1801, TAR624G1305, TAR636G2332, TAR383G0313, TAR362G0897, TAR636G2987, TAR365G0224

Identifier: 13.3.2.4
Parent bin: Cell cycle organisation > mitosis and meiosis > chromosome segregation
